Organism: Cryobacterium roopkundense. Proteins placed by automatic annotation (unreviewed entries).

Member: beta-ketoacyl-[acyl-carrier-protein] synthase III (EC 2.3.1.180). Genes: fabH (GY21_09595, A0A099JDT0)
  malonyl-[ACP] + acetyl-CoA + H(+) = 3-oxobutanoyl-[ACP] + CO2 + CoA [RHEA:12080]
Member: beta-ketoacyl-[acyl-carrier-protein] synthase I (EC 2.3.1.41); beta-ketoacyl-[acyl-carrier-protein] synthase II (EC 2.3.1.179). Genes: GY21_09585 (A0A099JC87)
  a fatty acyl-[ACP] + malonyl-[ACP] + H(+) = a 3-oxoacyl-[ACP] + holo-[ACP] + CO2 [RHEA:22836]
  (9Z)-hexadecenoyl-[ACP] + malonyl-[ACP] + H(+) = 3-oxo-(11Z)-octadecenoyl-[ACP] + holo-[ACP] + CO2 [RHEA:55040]
Other members. Genes: acpP (GY21_09590, A0A099JBP6), GY21_07365 (A0A099JHP0)

Pathway: fatty acid biosynthesis (lipid metabolism) in Cryobacterium roopkundense.
